# Glycerophospholipid metabolism - Amycolatopsis acidiphila
KEGG pathway aacd00564
Organism: Amycolatopsis acidiphila (Prokaryotes > Bacteria > Actinomycetota > Amycolatopsis)
Projected from a reference pathway through KEGG orthologs, so not all of it need apply to this organism.
Class: Metabolism > Lipid metabolism

## Phosphatidylethanolamine (PE) biosynthesis, PA => PS => PE (module M00093, complete in this genome)
1. Phosphatidate => CDP-diacylglycerol. CTP + Phosphatidate <=> Diphosphate + CDP-diacylglycerol (R01799, EC 2.7.7.41). Catalysed by phosphatidate cytidylyltransferase: LWP59_08290.
2. CDP-diacylglycerol => Phosphatidylserine. CDP-diacylglycerol + L-Serine <=> CMP + Phosphatidylserine (R01800, EC 2.7.8.8). Catalysed by CDP-diacylglycerol---serine O-phosphatidyltransferase: pssA (LWP59_35815).
3. Phosphatidylserine => Phosphatidylethanolamine. Phosphatidylserine <=> Phosphatidylethanolamine + CO2 (R02055, EC 4.1.1.65). Catalysed by phosphatidylserine decarboxylase: LWP59_35810.

## Further reactions
* Phosphatidylcholine => Choline phosphate + 1,2-Diacyl-sn-glycerol. Phosphatidylcholine + H2O <=> 1,2-Diacyl-sn-glycerol + Choline phosphate (R01312, EC 3.1.4.3). Catalysed by phospholipase C: LWP59_00485, LWP59_15020, LWP59_16170, LWP59_22380.
* sn-Glycero-3-phosphocholine => sn-Glycerol 3-phosphate + Choline. sn-Glycero-3-phosphocholine + H2O <=> Choline + sn-Glycerol 3-phosphate (R01030, EC 3.1.4.46). Catalysed by glycerophosphoryl diester phosphodiesterase: LWP59_08485, LWP59_18920, LWP59_39375.
* sn-Glycerol 3-phosphate <=> Glycerone phosphate. sn-Glycerol 3-phosphate + NAD+ <=> Glycerone phosphate + NADH + H+ (R00842, EC 1.1.1.94). Catalysed by glycerol-3-phosphate dehydrogenase (NAD(P)+): LWP59_07760.
* 1-Acyl-sn-glycerol 3-phosphate => Phosphatidate. Phosphatidate + CoA <=> 1-Acyl-sn-glycerol 3-phosphate + Acyl-CoA (R02241, EC 2.3.1.51). Catalysed by 1-acyl-sn-glycerol-3-phosphate acyltransferase: LWP59_04530, LWP59_12155, LWP59_29505.
* sn-Glycerol 3-phosphate <=> Glycerone phosphate. sn-Glycerol 3-phosphate + NADP+ <=> Glycerone phosphate + NADPH + H+ (R00844, EC 1.1.1.94). Catalysed by glycerol-3-phosphate dehydrogenase (NAD(P)+): LWP59_07760.
* sn-Glycerol 3-phosphate <=> Glycerone phosphate. sn-Glycerol 3-phosphate + FAD <=> Glycerone phosphate + FADH2 (R00848, EC 1.1.5.3). Catalysed by glycerol-3-phosphate dehydrogenase: LWP59_04105, LWP59_25485.
* Phosphatidylethanolamine => Ethanolamine phosphate + 1,2-Diacyl-sn-glycerol. Phosphatidylethanolamine + H2O <=> 1,2-Diacyl-sn-glycerol + Ethanolamine phosphate (R02052, EC 3.1.4.3). Catalysed by phospholipase C: LWP59_00485, LWP59_15020, LWP59_16170, LWP59_22380.
* sn-Glycero-3-phosphoethanolamine => Ethanolamine + sn-Glycerol 3-phosphate. sn-Glycero-3-phosphoethanolamine + H2O <=> Ethanolamine + sn-Glycerol 3-phosphate (R01470, EC 3.1.4.46). Catalysed by glycerophosphoryl diester phosphodiesterase: LWP59_08485, LWP59_18920, LWP59_39375.
* CDP-diacylglycerol => Phosphatidylglycerophosphate. CDP-diacylglycerol + sn-Glycerol 3-phosphate <=> CMP + Phosphatidylglycerophosphate (R01801, EC 2.7.8.5). Catalysed by CDP-diacylglycerol---glycerol-3-phosphate 3-phosphatidyltransferase: pgsA (LWP59_11125).
* Phosphatidylglycerol => 1,2-Diacyl-sn-glycerol + 1,2-Diacyl-sn-glycerol. Phosphatidylglycerol + H2O <=> 1,2-Diacyl-sn-glycerol + sn-Glycerol 3-phosphate (R02027, EC 3.1.4.3). Catalysed by phospholipase C: LWP59_00485, LWP59_15020, LWP59_16170, LWP59_22380.
* CDP-diacylglycerol + Phosphatidylglycerol => Cardiolipin. Phosphatidylglycerol + CDP-diacylglycerol <=> Cardiolipin + CMP (R02030, EC 2.7.8.41). Catalysed by cardiolipin synthase (CMP-forming): LWP59_14910.

## Modules complete in this genome
* Phosphatidylethanolamine (PE) biosynthesis, PA => PS => PE (M00093)
